Fatty acids biosynthesis in Sulfurovum NBC37-1

Genome GCF_000010345.1 (Campylobacterota); 11 of 15 orthologous groups present.

- AccA, Acetyl-CoA carboxylase alpha subunit (COG0825; EC 6.4.1.2): SUN_RS11225 (WP_012083934.1, 312 aa)
- AccB, Biotin carboxyl carrier protein (COG0511): SUN_RS07415 (WP_011981117.1, 595 aa)
- AccD, Acetyl-CoA carboxylase beta subunit (COG0777; EC 6.4.1.2): SUN_RS04705 (WP_011980600.1, 298 aa)
- FabD, Malonyl CoA-acyl carrier protein transacylase (COG0331; EC 2.3.1.39): SUN_RS09060 (WP_012083513.1, 314 aa)
- FabH, 3-oxoacyl-[acyl-carrier-protein] synthase III (COG0332; EC 2.3.1.41;EC 2.3.1.180): SUN_RS10620 (WP_012083810.1, 340 aa)
- FabG, 3-oxoacyl-[acyl-carrier-protein] reductase (COG1028; EC 1.1.1.100): SUN_RS04190 (WP_011980499.1, 259 aa), SUN_RS11350 (WP_012083962.1, 247 aa)
- FabA, 3-hydroxymyristoyl/3-hydroxydecanoyl-[acyl carrier protein] dehydratase (COG0764; EC 4.2.1.59): SUN_RS05740 (WP_011980800.1, 149 aa)
- FabI, Enoyl-[acyl-carrier-protein] reductase (COG0623; EC 1.3.1.9): SUN_RS03740 (WP_011980409.1, 275 aa)
- FabB, 3-oxoacyl-[acyl-carrier-protein] synthase (COG0304; EC 2.3.1.41): SUN_RS11230 (WP_012083935.1, 405 aa)
- CaiD, Enoyl-CoA hydratase/carnithine racemase (COG1024; EC 4.2.1.17;EC 4.2.1.149): SUN_RS02895 (WP_011980251.1, 328 aa), SUN_RS08505 (WP_012083405.1, 545 aa)
- AcpP, Acyl carrier protein (COG0236): SUN_RS05005 (WP_011980659.1, 82 aa), SUN_RS11235 (WP_012083936.1, 75 aa)
Not found in this genome: AccC (COG0439), PaaJ (COG0183), FadB (COG1250), CaiA (COG1960)
